EMBL GEMs Mycetocola miduiensis CGMCC 1 11101: Arginine and proline metabolism
Organism: Mycetocola miduiensis CGMCC 1 11101
26 reactions and 27 genes.
The model file names no subsystems; reactions are grouped by the subsystem or pathway that their identifiers have in BiGG, VMH, KEGG or MetaCyc, so a group may be only a fragment of its pathway.

1. Acetylornithine deacetylase, EC 3.5.1.16
   N2-Acetyl-L-ornithine + H2O => Acetate + Ornithine  (cytosol)
   Genes: WP_090709748.1

2. Ornithine carbamoyltransferase, EC 2.1.3.3
   Carbamoyl phosphate + Ornithine <=> L-Citrulline + H+ + Phosphate  (cytosol)
   Genes: WP_090710796.1

3. Argininosuccinate synthase, EC 6.3.4.5
   L-Aspartate + ATP + L-Citrulline => AMP + N(omega)-(L-Arginino)succinate + H+ + Diphosphate  (cytosol)
   Genes: WP_090710795.1

4. Argininosuccinate lyase, EC 4.3.2.1
   N(omega)-(L-Arginino)succinate <=> L-Arginine + Fumarate  (cytosol)
   Genes: WP_090710793.1

5. Ornithine cyclodeaminase, EC 4.3.1.12
   Ornithine => Ammonium + L-Proline  (cytosol)
   Genes: WP_090708707.1

6. Proline dehydrogenase, EC 1.5.99.8
   FAD + L-Proline => 1-Pyrroline-5-carboxylate + FADH2 + H+  (cytosol)
   Genes: WP_090708424.1 or WP_090711338.1

7. 1-pyrroline-5-carboxylate dehydrogenase, EC 1.5.1.12
   1-Pyrroline-5-carboxylate + 2 H2O + NAD+ => L-Glutamate + H+ + NADH  (cytosol)
   Genes: WP_090708424.1 or WP_090711338.1

8. N-acetylglutamate synthase, EC 2.3.1.1
   Acetyl-CoA + L-Glutamate => N-Acetyl-L-glutamate + CoA + H+  (cytosol)
   Genes: WP_090710736.1 or WP_090710801.1

9. Acetylglutamate kinase, EC 2.7.2.8
   N-Acetyl-L-glutamate + ATP => N-Acetyl-L-glutamyl 5-phosphate + ADP  (cytosol)
   Genes: WP_090710799.1

10. N-acetyl-g-glutamyl-phosphate reductase, EC 1.2.1.38
   N-Acetyl-L-glutamate 5-semialdehyde + NADP+ + Phosphate <=> N-Acetyl-L-glutamyl 5-phosphate + H+ + NADPH  (cytosol)
   Genes: WP_090710803.1

11. Acetylornithine transaminase, EC 2.6.1.11
   N2-Acetyl-L-ornithine + 2-Oxoglutarate <=> N-Acetyl-L-glutamate 5-semialdehyde + L-Glutamate  (cytosol)
   Genes: WP_090710498.1 or WP_090710798.1

12. N-acetylornithine deacetylase
   N-Acetyl-L-glutamate 5-semialdehyde + H2O => Acetate + L-Glutamate 5-semialdehyde  (cytosol)
   Genes: WP_090709748.1

13. L-glutamate 5-semialdehyde dehydratase (spontaneous)
   L-Glutamate 5-semialdehyde => 1-Pyrroline-5-carboxylate + H+ + H2O  (cytosol)
   Genes: none (spontaneous)

14. Pyrroline-5-carboxylate reductase, EC 1.5.1.2
   1-Pyrroline-5-carboxylate + 2 H+ + NADPH => NADP+ + L-Proline  (cytosol)
   Genes: WP_090708256.1

15. Pyrroline-5-carboxylate reductase(nadh), EC 1.5.99.8
   1-Pyrroline-5-carboxylate + 2 H+ + NADH => NAD+ + L-Proline  (cytosol)
   Genes: WP_090708256.1

16. Glutamate 5-kinase, EC 2.7.2.11
   ATP + L-Glutamate => ADP + L-Glutamate 5-phosphate  (cytosol)
   Genes: WP_090709523.1

17. Glutamate-5-semialdehyde dehydrogenase, EC 1.2.1.41
   L-Glutamate 5-phosphate + H+ + NADPH => L-Glutamate 5-semialdehyde + NADP+ + Phosphate  (cytosol)
   Genes: WP_090709705.1

18. Glutamate 5 semialdehyde dehydrogenase, EC 1.2.1.41
   L-Glutamate 5-phosphate + H+ + NADH => L-Glutamate 5-semialdehyde + NAD+ + Phosphate  (cytosol)
   Genes: WP_090709705.1

19. Ornithine transaminase, EC 2.6.1.13
   2-Oxoglutarate + Ornithine => L-Glutamate + L-Glutamate 5-semialdehyde  (cytosol)
   Genes: WP_090708413.1

20. Agmatinase, EC 3.5.3.11
   Agmatine + H2O => Putrescine + Urea  (cytosol)
   Genes: WP_090711084.1

21. Putrescine Transaminase, EC 2.6.1.82
   2-Oxoglutarate + Putrescine => 4-Aminobutanal + L-Glutamate  (cytosol)

22. Aminobutyraldehyde dehydrogenase, EC 1.2.1.3
   4-Aminobutanal + H2O + NAD+ => 4-Aminobutanoate + 2 H+ + NADH  (cytosol)
   Genes: WP_090708197.1 or WP_090710957.1 or WP_090712683.1

23. 4-aminobutyrate transaminase, EC 2.6.1.19
   4-Aminobutanoate + 2-Oxoglutarate => L-Glutamate + Succinic semialdehyde  (cytosol)
   Genes: WP_090708200.1

24. Succinate-semialdehyde dehydrogenase (NAD), EC 1.2.1.24
   H2O + NAD+ + Succinic semialdehyde => 2 H+ + NADH + Succinate  (cytosol)
   Genes: WP_090708199.1 or WP_090709234.1 or WP_090710244.1

25. Succinate-semialdehyde dehydrogenase (NADP), EC 1.2.1.79
   H2O + NADP+ + Succinic semialdehyde => 2 H+ + NADPH + Succinate  (cytosol)
   Genes: WP_090708199.1 or WP_090710244.1

26. Carbamoyl-phosphate synthase (glutamine-hydrolysing), EC 6.3.5.5
   2 ATP + L-Glutamine + H2O + Bicarbonate => 2 ADP + Carbamoyl phosphate + L-Glutamate + 2 H+ + Phosphate  (cytosol)
   Genes: WP_090712799.1 or WP_090712801.1